Organism: Comamonas antarctica. Proteins placed by automatic annotation (unreviewed entries).

Sub-pathway: pyridoxal 5'-phosphate from pyridoxine 5'-phosphate
Step 1 of 1: pyridoxal 5'-phosphate synthase (EC 1.4.3.5). Genes: pdxH (HUK68_09250, A0A6N1X109)
  pyridoxine 5'-phosphate + O2 = pyridoxal 5'-phosphate + H2O2 [RHEA:15149]
  pyridoxamine 5'-phosphate + O2 + H2O = pyridoxal 5'-phosphate + H2O2 + NH4(+) [RHEA:15817]

Pathway: pyridoxal 5'-phosphate salvage (cofactor metabolism) in Comamonas antarctica.
